Organism: Oryza alta
Source: MapMan bin assignment (PLAZA 5.0)

Genes assigned to this bin (8):
GWHGAZTO040199, GWHGAZTO088466, GWHGAZTO068692, GWHGAZTO016953, GWHGAZTO004363, GWHGAZTO056705, GWHGAZTO039706, GWHGAZTO054345

MapMan bin: Redox homeostasis > thiol-based redox regulation > peroxiredoxin activities > type-2 peroxiredoxin (PrxII)
Identifier: 10.4.2.4
Parent bin: Redox homeostasis > thiol-based redox regulation > peroxiredoxin activities
